XMP biosynthesis via de novo pathway in Roseovarius nanhaiticus

Class: Purine metabolism. Proteins placed by automatic annotation (unreviewed entries).

Sub-pathway: XMP from IMP
Step 1 of 1: IMP dehydrogenase (EC 1.1.1.205). Genes: guaB (SAMN05421666_3082, A0A1N7HHT1)
  IMP + NAD(+) + H2O = XMP + NADH + H(+) [RHEA:11708]
